# Protein modification > phosphorylation > protein kinase (Aurora)

Organism: Aegilops tauschii
Source: MapMan bin assignment (PLAZA 5.0)

Genes assigned to this bin (3):
- AET1Gv20748400
- AET3Gv20236600
- AET5Gv20928700

Identifier: 18.4.7
Parent bin: Protein modification > phosphorylation
